Organism: Mus musculus (translated from human by orthology)
Evidence: text mining, prediction, high-throughput screens or automatic expansion of pathway diagrams; not curated as such by hand

Text-mined or predicted regulation:
1. Transcription factors without a cited paper, each regulates transcription of [this gene product]: Brca1 [ENCODE-proximal]; E2f1, E2f5, Mbd1, Nrf1, Rara, Thap1, Zfp110, Zfp369, Zhx1 [ReMap, DoRothEA confidence D]; E2f4, Esr1, Ets1, Foxp1, Gata3, Hnf4a, Tfap2c [PAZAR, DoRothEA confidence D]; Foxa1 [HOCOMOCO, JASPAR, PAZAR, DoRothEA confidence C]; Zbtb33 [ENCODE-proximal, HOCOMOCO, JASPAR, ReMap, DoRothEA confidence C]

Target: Scamp5
Identifier: Q9JKD3
Protein name: Secretory carrier-associated membrane protein 5